# alpha-Linolenic acid metabolism - Methylophaga frappieri
KEGG pathway mec00592
Organism: Methylophaga frappieri (Prokaryotes > Bacteria > other Gammaproteobacteria > Methylophaga)
Projected from a reference pathway through KEGG orthologs, so not all of it need apply to this organism.
Only part of this genome's gene assignments is listed here.
Class: Metabolism > Lipid metabolism

## Reactions
* Phosphatidylcholine => (9Z,12Z,15Z)-Octadecatrienoic acid. Phosphatidylcholine + H2O <=> 1-Acyl-sn-glycero-3-phosphocholine + (9Z,12Z,15Z)-Octadecatrienoic acid (R07859, EC 3.1.1.4). Catalysed by phospholipase A1/A2: Q7C_2104.
* Phosphatidylcholine => (9Z,12Z,15Z)-Octadecatrienoic acid. Phosphatidylcholine + H2O <=> 2-Acyl-sn-glycero-3-phosphocholine + (9Z,12Z,15Z)-Octadecatrienoic acid (R07860, EC 3.1.1.32). Catalysed by phospholipase A1/A2: Q7C_2104.
